Target: A0A8I5ZN39
Organism: Rattus norvegicus (translated from human by orthology)
Evidence: text mining, prediction, high-throughput screens or automatic expansion of pathway diagrams; not curated as such by hand
Identifier: A0A8I5ZN39

Text-mined or predicted regulation:
Transcription factors without a cited paper, each regulates transcription of A0A8I5ZN39: A0A8I5ZMQ8, A6IHU9, E2f4, Egr1, Esr1, Ets1, Foxa1, Gata2, Gata3, Prdm14, Tfap2c [PAZAR, DoRothEA confidence D]; A6IXY6 [ENCODE-proximal]